1-deoxy-D-xylulose 5-phosphate biosynthesis in Salipaludibacillus neizhouensis

Class: Metabolic intermediate biosynthesis. Proteins placed by automatic annotation (unreviewed entries).

Sub-pathway: 1-deoxy-D-xylulose 5-phosphate from D-glyceraldehyde 3-phosphate and pyruvate
Step 1 of 1: 1-deoxy-D-xylulose-5-phosphate synthase (EC 2.2.1.7). Genes: dxs (CR203_01655, A0A3A9KAZ9)
  D-glyceraldehyde 3-phosphate + pyruvate + H(+) = 1-deoxy-D-xylulose 5-phosphate + CO2 [RHEA:12605]
